One subsystem of EMBL GEMs Pseudomonas xinjiangensis NRRL B 51270, a genome-scale metabolic model of Pseudomonas xinjiangensis NRRL B 51270: 10 reactions and 12 genes.
The model file names no subsystems; reactions are grouped by the subsystem or pathway that their identifiers have in BiGG, VMH, KEGG or MetaCyc, so a group may be only a fragment of its pathway.

- ATP + Alpha-D-Ribose 5-phosphate <-> AMP + H+ + 5-Phospho-alpha-D-ribose 1-diphosphate in the cytosol. Phosphoribosylpyrophosphate synthetase (EC 2.7.6.1), encoded by WP_093395123.1.
- ATP + 5-Phospho-alpha-D-ribose 1-diphosphate -> Diphosphate + 1-(5-Phosphoribosyl)-ATP in the cytosol. ATP phosphoribosyltransferase (EC 2.4.2.17), encoded by WP_093394844.1.
- H2O + 1-(5-Phosphoribosyl)-ATP -> H+ + Diphosphate + 1-(5-Phosphoribosyl)-AMP in the cytosol. Phosphoribosyl-ATP pyrophosphatase (EC 3.6.1.31), encoded by WP_093395680.1.
- H2O + 1-(5-Phosphoribosyl)-AMP -> 1-(5-Phosphoribosyl)-5-[(5-phosphoribosylamino)methylideneamino]imidazole-4-carboxamide in the cytosol. Phosphoribosyl-AMP cyclohydrolase (EC 3.5.4.19), encoded by WP_093395678.1.
- 1-(5-Phosphoribosyl)-5-[(5-phosphoribosylamino)methylideneamino]imidazole-4-carboxamide <-> 5-[(5-phospho-1-deoxyribulos-1-ylamino)methylideneamino]-1-(5-phosphoribosyl)imidazole-4-carboxamide in the cytosol. 1-(5-phosphoribosyl)-5-[(5-phosphoribosylamino)methylideneamino)imidazole-4-carboxamide isomerase (EC 5.3.1.16), encoded by WP_093396798.1.
- L-Glutamine + 5-[(5-phospho-1-deoxyribulos-1-ylamino)methylideneamino]-1-(5-phosphoribosyl)imidazole-4-carboxamide -> 5-Amino-1-(5-Phospho-D-ribosyl)imidazole-4-carboxamide + D-erythro-1-(Imidazol-4-yl)glycerol 3-phosphate + L-Glutamate + H+ in the cytosol. Imidazole-glycerol-3-phosphate synthase (EC 4.1.3.-), encoded by WP_093396794.1 and WP_093396801.1.
- D-erythro-1-(Imidazol-4-yl)glycerol 3-phosphate -> H2O + 3-(Imidazol-4-yl)-2-oxopropyl phosphate in the cytosol. Imidazoleglycerol-phosphate dehydratase (EC 4.2.1.19), encoded by WP_093396804.1.
- L-Glutamate + 3-(Imidazol-4-yl)-2-oxopropyl phosphate -> 2-Oxoglutarate + L-Histidinol phosphate in the cytosol. Histidinol-phosphate transaminase (EC 2.6.1.9), encoded by WP_093394839.1.
- H2O + L-Histidinol phosphate -> L-Histidinol + Phosphate in the cytosol. Histidinol-phosphatase (EC 3.1.3.15), encoded by WP_093393764.1 or WP_093396309.1.
- H2O + L-Histidinol + 2 NAD+ -> 3 H+ + L-Histidine + 2 NADH in the cytosol. Histidinol dehydrogenase (EC 1.1.1.23), encoded by WP_093394841.1.

Genes: WP_093394844.1, WP_093394841.1, WP_093393764.1, WP_093396309.1, WP_093394839.1, WP_093396794.1, WP_093396801.1, WP_093396804.1, WP_093395678.1, WP_093395680.1, WP_093396798.1, WP_093395123.1

Subsystem: Histidine metabolism